Integrin signaling - Trachymyrmex cornetzi
KEGG pathway tcz04518
Organism: Trachymyrmex cornetzi (Eukaryotes > Animals > Insects > Hymenoptera)
Projected from a reference pathway through KEGG orthologs, so not all of it need apply to this organism.
Only part of this genome's gene assignments is listed here.

Interactions and regulation (reference wiring, genes placed by orthology):
  Key: -> activation, -| inhibition, => induced expression, =| repressed expression, --- binding, -+- dissociation, ..> indirect effect, -/- lost interaction, ... state change.
  wb group (wb, LanA, LanB1, LanB2) -> mew
  Col4a1 group (Col4a1, wb, LanA, LanB1, LanB2, 108763298 [COL2A], 108758771 [COL9A], 108758559 [FBN1]) -> mew/108758041 [ITGA8]
  mew/108758041 [ITGA8] -> jbug; rhea; Vinc; Pax; Actn; the complex of parvin + stck + Ilk; Fak; Src64B
  Src64B -> Pi3K21B/Pi3K92E
  Pi3K21B/Pi3K92E -> Akt (indirect effect)
  Akt -> Tor (phosphorylation)
  Fak -> Pi3K21B/Pi3K92E
  Ilk -| 108770436 [GSK3B] (phosphorylation)
  Ilk -> Akt (phosphorylation)
  108770436 [GSK3B] -| arm (phosphorylation)
  arm -> CycD (indirect effect)

Genes:
  Pi3K92E (108761643): phosphatidylinositol-4,5-bisphosphate 3-kinase catalytic subunit alpha/beta/delta [K00922; EC 2.7.1.153]
  arm (108764202): catenin beta 1 [K02105]
  Pi3K21B (108770452): phosphoinositide-3-kinase regulatory subunit alpha/beta/delta [K02649]
  108770436: glycogen synthase kinase 3 beta [K03083; EC 2.7.11.26]
  Egfr (108759674): epidermal growth factor receptor [K04361; EC 2.7.10.1]
  108758066: cdc42 homolog [K04393]
  jbug (108764683): filamin-A [K04437]
  Akt (108763421): RAC serine/threonine-protein kinase [K04456; EC 2.7.11.1]
  Pvr (108761161): FMS-like tyrosine kinase 1 [K05096; EC 2.7.10.1]
  LanB2 (108758135): laminin, gamma 1 [K05635]
  LanB1 (108762424): laminin, beta 1 [K05636]
  wb (108767523): laminin, alpha 1/2 [K05637]
  Actn (108770837): actinin alpha 1/4 [K05699]
  Vinc (108759140): vinculin [K05700]
  Src64B (108760938): tyrosine-protein kinase Src [K05704; EC 2.7.10.2]
  Fak (108767451): focal adhesion kinase 1 [K05725; EC 2.7.10.2]
  Pax (108757793): paxillin [K05760]
  Col4a1 (108764595): collagen alpha-1(IV) chain-like [K06237]
  LanA (108757782): laminin, alpha 3/5 [K06240]
  rhea (108761846): talin [K06271]
  Ilk (108763201): integrin-linked kinase [K06272; EC 2.7.11.1]
  parvin (108770692): parvin [K06275]
  mew (108769837): integrin alpha 7 [K06583]
  108758041: integrin alpha 8 [K06584]
  108758559: fibrillin 1 [K06825]
  Tor (108763404): serine/threonine-protein kinase mTOR [K07203; EC 2.7.11.1]
  108758771: collagen type IX alpha [K08131]
  CycD (108759955): G1/S-specific cyclin-D2 [K10151]
  108763298: collagen type II alpha [K19719]
  stck (108768071): LIM and senescent cell antigen-like-containing domain protein 1/2 [K23354]
